CTP biosynthesis via de novo pathway in Mycolicibacterium rhodesiae

Class: Pyrimidine metabolism. Proteins placed by automatic annotation (unreviewed entries).

Sub-pathway: UDP from UMP (UMPK route)
Step 1 of 1: UMP kinase (EC 2.7.4.22). Genes: pyrH (BST42_01740, A0A1X0J4V0)
  UMP + ATP = UDP + ADP [RHEA:24400]

Sub-pathway: CTP from UDP
Step 2 of 2: CTP synthase (glutamine hydrolyzing) (EC 6.3.4.2). Genes: pyrG (BST42_27550, A0A1X0IJ33)
  UTP + L-glutamine + ATP + H2O = CTP + L-glutamate + ADP + phosphate + 2 H(+) [RHEA:26426]
  UTP + NH4(+) + ATP = CTP + ADP + phosphate + 2 H(+) [RHEA:16597]
  L-glutamine + H2O = L-glutamate + NH4(+) [RHEA:15889]
